A KEGG organism pathway
Organism: Alicyclobacillus acidocaldarius subsp. acidocaldarius DSM 446 (Prokaryotes > Bacteria > Bacilli > Alicyclobacillus)
Projected from a reference pathway through KEGG orthologs, so not all of it need apply to this organism.

## Reactions
* Formamide => Ammonia. Formamide + H2O <=> Formate + Ammonia (R00524, EC 3.5.1.49). Catalysed by formamidase: Aaci_2309.
* 3-Cyano-L-alanine => gamma-Glutamyl-beta-cyanoalanine. 3-Cyano-L-alanine + L-Glutamate <=> gamma-Glutamyl-beta-cyanoalanine + H2O (R03970, EC 2.3.2.2). Catalysed by gamma-glutamyltranspeptidase / glutathione hydrolase: Aaci_0079.
* 3-Aminopropiononitrile => gamma-Glutamyl-beta-aminopropiononitrile. 3-Aminopropiononitrile + L-Glutamate <=> gamma-Glutamyl-beta-aminopropiononitrile + H2O (R03971, EC 2.3.2.2). Catalysed by gamma-glutamyltranspeptidase / glutathione hydrolase: Aaci_0079.
* Dhurrin => (S)-4-Hydroxymandelonitrile. Dhurrin + H2O <=> (S)-4-Hydroxymandelonitrile + beta-D-Glucose (R10035, EC 3.2.1.21). Catalysed by beta-glucosidase: Aaci_0332; beta-glucosidase: Aaci_1895.
* Glycine <=> L-Serine. 5,10-Methylenetetrahydrofolate + Glycine + H2O <=> Tetrahydrofolate + L-Serine (R00945, EC 2.1.2.1). Catalysed by glycine hydroxymethyltransferase: Aaci_2768.
* Prunasin => Mandelonitrile. Prunasin + H2O <=> Mandelonitrile + D-Glucose (R02558, EC 3.2.1.21). Catalysed by beta-glucosidase: Aaci_0332; beta-glucosidase: Aaci_1895.
* Amygdalin => Prunasin. Prunasin + D-Glucose <=> Amygdalin + H2O (R02985, EC 3.2.1.21). Catalysed by beta-glucosidase: Aaci_0332; beta-glucosidase: Aaci_1895.
* Lotaustralin => (2R)-2-Hydroxy-2-methylbutanenitrile. Lotaustralin + H2O <=> (2R)-2-Hydroxy-2-methylbutanenitrile + beta-D-Glucose (R10039, EC 3.2.1.21). Catalysed by beta-glucosidase: Aaci_0332; beta-glucosidase: Aaci_1895.
* Linamarin => Acetone cyanohydrin. Linamarin + H2O <=> Acetone cyanohydrin + beta-D-Glucose (R10040, EC 3.2.1.21). Catalysed by beta-glucosidase: Aaci_0332; beta-glucosidase: Aaci_1895.

Name of this pathway: Cyanoamino acid metabolism - Alicyclobacillus acidocaldarius subsp. acidocaldarius DSM 446
KEGG pathway aac00460
Class: Metabolism > Metabolism of other amino acids
